DTDP-L-rhamnose biosynthesis in Aeromonas hydrophila subsp. hydrophila ATCC 7966

Class: Carbohydrate biosynthesis. Proteins placed by automatic annotation (unreviewed entries).

Member: dTDP-4-dehydrorhamnose 3,5-epimerase (EC 5.1.3.13). Genes: rfbC-1 (AHA_2905, A0KMA8)
  dTDP-4-dehydro-6-deoxy-alpha-D-glucose = dTDP-4-dehydro-beta-L-rhamnose [RHEA:16969]
Member: dTDP-4-dehydrorhamnose reductase (EC 1.1.1.133). Genes: rfbD (AHA_2907, A0KMB0)
  dTDP-beta-L-rhamnose + NADP(+) = dTDP-4-dehydro-beta-L-rhamnose + NADPH + H(+) [RHEA:21796]
